Path2Models BMID000000141714: Thiamine metabolism
Organism: Anoxybacillus flavithermus (strain DSM 21510 / WK1)
15 reactions and 18 genes.
The model assigns no subsystems; reactions are grouped by the KEGG pathway of their KEGG reaction, so a group may be only a fragment of its pathway. Arrows are two-way because the pipeline did not curate directions.

1. ATP:thiamine-diphosphate phosphotransferase (MNXR55955_i), EC 2.7.4.15, 2.7.6.2
   Thiamin triphosphate + ADP ⇌ ATP + Thiamine diphosphate  (intracellular)
   Genes: AFLV_RS09320
   KEGG R00616

2. ATP:thiamine diphosphotransferase (MNXR59170_i), EC 2.7.6.2
   H(+) + AMP + Thiamine diphosphate ⇌ ATP + Thiamine  (intracellular)
   Genes: AFLV_RS09320
   KEGG R00619

3. Thiamin hydrolase (MNXR59331_i), EC 3.5.99.2
   H2O + Thiamine ⇌ H(+) + 4-amino-5-hydroxymethyl-2-methylpyrimidine + 5-(2-hydroxyethyl)-4-methylthiazole  (intracellular)
   Genes: tenA
   KEGG R02133

4. R03472 (MNXR15334_i)
   4-amino-5-hydroxymethyl-2-methylpyrimidine ⇌ 5-amino-1-(5-phosphonato-D-ribosyl)imidazol-3-ium  (intracellular)
   Genes: thiC
   KEGG R03472

5. ATP:4-amino-5-hydroxymethyl-2-methylpyrimidine 5-phosphotransferase (MNXR2985_i), EC 2.7.1.49
   H(+) + ADP + 4-amino-2-methyl-5-phosphonatomethylpyrimidine(2-) ⇌ ATP + 4-amino-5-hydroxymethyl-2-methylpyrimidine  (intracellular)
   Genes: thiD or MetaCyc_GHEO_2380_MONOMER
   KEGG R03471

6. ATP:4-methyl-5-(2-hydroxyethyl)-thiazole 2-phosphotransferase (MNXR2946_i), EC 2.7.1.50
   H(+) + ADP + 4-methyl-5-(2-phosphonatooxyethyl)thiazole(2-) ⇌ ATP + 5-(2-hydroxyethyl)-4-methylthiazole  (intracellular)
   Genes: thiM or MetaCyc_GHEO_1416_MONOMER
   KEGG R04448

7. Thiamin-triphosphate phosphohydrolase (MNXR55944_i), EC 3.6.1.28
   Thiamin triphosphate + H2O ⇌ H(+) + Thiamine diphosphate + phosphate  (intracellular)
   Genes: AFLV_RS09320
   KEGG R00618

8. ATP:thiamin-phosphate phosphotransferase (MNXR55959_i), EC 2.7.4.16
   ATP + thiamine(1+) monophosphate(2-) ⇌ ADP + Thiamine diphosphate  (intracellular)
   KEGG R00617

9. glycine oxidase (MNXR17317_i), EC 1.4.3.19
   2-iminoacetate ⇌ glycine  (intracellular)
   Genes: thiO
   KEGG R07463

10. L-cysteine:[ThiI] sulfurtransferase (MNXR48815_i), EC 2.8.1.7
   L-cysteine zwitterion + [Enzyme]-cysteine ⇌ L-alanine zwitterion + [Enzyme]-S-sulfanylcysteine  (intracellular)
   Genes: AFLV_RS02760 or AFLV_RS03920 or AFLV_RS04095 or AFLV_RS12835
   KEGG R07460

11. R07461 (MNXR17315_i)
   [Enzyme]-S-sulfanylcysteine + C15813 ⇌ C15814  (intracellular)
   Genes: thiI
   KEGG R07461

12. ATP:4-amino-2-methyl-5-phosphomethylpyrimidine phosphotransferase (MNXR55840_i), EC 2.7.4.7
   2-Methyl-4-amino-5-hydroxymethylpyrimidine diphosphate + ADP ⇌ ATP + 4-amino-2-methyl-5-phosphonatomethylpyrimidine(2-)  (intracellular)
   Genes: thiD or MetaCyc_GHEO_2380_MONOMER
   KEGG R04509

13. 2-methyl-4-amino-5-hydroxymethylpyrimidine-diphosphate:4-methyl-5-(2-phosphoethyl)-thiazole 2-methyl-4-aminopyridine-5-methenyltransferase (MNXR55960_i), EC 2.5.1.3
   H(+) + 2-Methyl-4-amino-5-hydroxymethylpyrimidine diphosphate + 4-methyl-5-(2-phosphonatooxyethyl)thiazole(2-) ⇌ diphosphate(3-) + thiamine(1+) monophosphate(2-)  (intracellular)
   Genes: thiE or MetaCyc_GHEO_1417_MONOMER
   KEGG R03223

14. 1-Deoxy-D-xylulose-5-phosphate pyruvate-lyase (carboxylating) (MNXR1819_i), EC 2.2.1.7
   H(+) + pyruvate + D-glyceraldehyde 3-phosphate ⇌ CO(2) + 1-deoxy-D-xylulose 5-phosphate(2-)  (intracellular)
   Genes: dxs or MetaCyc_GHEO_1023_MONOMER
   KEGG R05636

15. 2-(2-carboxy-4-methylthiazol-5-yl)ethyl phosphate isomerase (MNXR19154_i), EC 5.3.99.10
   2-(2-carboxy-4-methylthiazol-5-yl)ethyl phosphate ⇌ (R,Z)- 2-(2-carboxy-4-methylthiazol-5(2H)-ylidene)ethyl phosphate  (intracellular)
   Genes: MetaCyc_GHEO_2385_MONOMER
   KEGG R09977

Genes: AFLV_RS09320, tenA, thiO, thiI, AFLV_RS02760, AFLV_RS03920, AFLV_RS04095, AFLV_RS12835, thiC, thiM, MetaCyc_GHEO_1416_MONOMER, thiD, MetaCyc_GHEO_2380_MONOMER, thiE, MetaCyc_GHEO_1417_MONOMER, dxs, MetaCyc_GHEO_1023_MONOMER, MetaCyc_GHEO_2385_MONOMER